Organism: Aethionema arabicum
Source: PlantRegMap
Method: promoter motif matches that lie in conserved elements or pass the FunTFBS conservation filter

Targets with a functional binding site (FunTFBS) (463):
AA33G00247 AA5G00114 AA32G00537 AA29G00093 AA17G00026 AA60G00203 AA61G00123 AA9G00196 AA53G00719 AA39G00668 AA61G00136 AA3G00140 AA32G00414 AA61G00490 AA44G00231 AA96G00010 AA21G00034 AA87G00341 AA32G00763 AA26G00139 AA4G00077 AA21G00297 AA87G00351 AA31G00551 AA56G00038
AA33G00128 AA79G00025 AA131G00066 AA32G00187 AA21G00225 AA31G00658 AA39G00624 AA31G00448 AA32G00119 AA33G00053 AA35G00076 AA32G00408 AA198G00018 AA31G00663 AA61G00668 AA4G00308 AA17G00098 AA18G00146 AA8G00327 AA7G00115 AA39G00375 AA26G00587 AA31G00603 AA65G00313 AA46G00166
AA21G00035 AA326G00002 AA31G00231 AA32G00740 AA13G00082 AA8G00365 AA53G00613 AA253G00003 AA40G00287 AA80G00004 AA26G00758 AA44G00381 AA38G00095 AA65G00142 AA93G00205 AA93G00231 AA20G00092 AA26G00604 AA40G00270 AA5G00184 AA56G00006 AA18G00195 AA39G00657 AA83G00008 AA53G00317
AA102G00319 AA31G00422 AA67G00007 AA61G00580 AA8G00234 AA25G00052 AA9G00106 AA32G01181 AA31G00713 AA39G00730 AA4G00248 AA40G00249 AA54G00141 AA15G00200 AA68G00025 AA14G00007 AA370G00002 AA113G00013 AA26G00644 AA32G01230 AA10G00470 AA32G00936 AA8G00052 AA96G00059 AA4G00211
AA33G00058 AA53G00815 AA44G00622 AA32G00938 AA6G00060 AA123G00055 AA245G00010 AA46G00130 AA61G00390 AA31G00298 AA31G00796 AA14G00027 AA60G00060 AA53G00005 AA53G01255 AA24G00035 AA30G00330 AA46G00206 AA54G00004 AA30G00319 AA39G00556 AA40G00618 AA38G00092 AA33G00242 AA57G00047
AA6G00068 AA10G00092 AA10G00291 AA8G00289 AA30G00028 AA21G00032 AA8G00090 AA17G00031 AA10G00473 AA10G00167 AA61G00379 AA57G00048 AA26G00172 AA8G00192 AA61G00072 AA44G00390 AA16G00035 AA20G00127 AA32G00326 AA60G00237 AA16G00030 AA102G00088 AA22G00076 AA23G00082 AA32G01017
AA32G00201 AA39G00087 AA32G00761 AA21G00007 AA132G00006 AA57G00102 AA44G00382 AA3G00258 AA30G00107 AA4G00150 AA31G00346 AA10G00230 AA7G00061 AA60G00202 AA53G00316 AA5G00053 AA1332G00001 AA33G00131 AA32G00916 AA9G00197 AA96G00077 AA20G00093 AA9G00194 AA31G00112 AA40G00271
AA31G00429 AA33G00324 AA11G00098 AA131G00033 AA4G00085 AA1035G00001 AA29G00236 AA6G00270 AA32G00762 AA21G00098 AA57G00219 AA87G00095 AA13G00038 AA32G00785 AA11G00051 AA53G00882 AA102G00320 AA43G00001 AA8G00259 AA30G00004 AA7G00085 AA5G00041 AA81G00016 AA3G00077 AA57G00152
AA53G00240 AA44G00337 AA29G00333 AA29G00227 AA9G00180 AA32G01192 AA44G00718 AA53G00622 AA46G00047 AA39G00009 AA44G00302 AA44G00059 AA54G00103 AA21G00347 AA13G00132 AA44G00200 AA29G00007 AA32G00390 AA19G00317 AA1399G00002 AA13G00131 AA87G00099 AA39G00554 AA53G01030 AA4G00245
AA9G00195 AA57G00065 AA53G00718 AA25G00146 AA578G00001 AA18G00160 AA685G00002 AA20G00033 AA132G00007 AA87G00229 AA45G00033 AA6G00304 AA4G00156 AA26G00605 AA33G00345 AA29G00170 AA8G00266 AA6G00233 AA54G00355 AA26G00129 AA87G00210 AA32G00647 AA106G00006 AA87G00009 AA33G00181
AA54G00187 AA53G01383 AA87G00292 AA11G00050 AA40G00491 AA25G00147 AA93G00217 AA2G00092 AA87G00319 AA44G00007 AA3G00085 AA19G00371 AA10G00211 AA40G00617 AA30G00123 AA5G00058 AA15G00283 AA21G00562 AA54G00140 AA26G00394 AA52G00039 AA1G00148 AA19G00347 AA31G00622 AA8G00258
AA102G00183 AA46G00189 AA79G00026 AA168G00019 AA57G00244 AA39G00627 AA53G00556 AA312G00001 AA3G00137 AA60G00193 AA586G00001 AA39G00190 AA67G00035 AA44G00502 AA29G00278 AA15G00169 AA184G00004 AA3G00136 AA19G00116 AA102G00321 AA32G01182 AA9G00010 AA14G00073 AA39G00603 AA31G00581
AA57G00101 AA44G00201 AA26G00586 AA26G00438 AA123G00024 AA31G00338 AA10G00204 AA25G00042 AA32G00760 AA53G00871 AA54G00186 AA31G00282 AA29G00092 AA21G00290 AA19G00004 AA40G00262 AA23G00093 AA12G00162 AA225G00001 AA12G00099 AA29G00072 AA2G00132 AA33G00038 AA29G00273 AA68G00048
AA32G00597 AA16G00004 AA44G00566 AA4G00325 AA32G00611 AA40G00139 AA57G00090 AA4G00078 AA53G00018 AA119G00011 AA53G00847 AA33G00301 AA39G00130 AA26G00233 AA32G00358 AA5G00051 AA10G00055 AA39G00189 AA60G00185 AA31G00608 AA52G00011 AA32G01077 AA87G00098 AA3G00017 AA57G00248
AA19G00274 AA56G00034 AA30G00175 AA93G00027 AA23G00089 AA60G00022 AA44G00732 AA47G00030 AA16G00087 AA4G00172 AA4G00241 AA39G00193 AA40G00484 AA53G00223 AA61G00609 AA33G00239 AA87G00170 AA273G00001 AA40G00289 AA32G00669 AA118G00043 AA93G00028 AA38G00075 AA102G00322 AA55G00047
AA13G00091 AA52G00010 AA23G00092 AA131G00034 AA36G00008 AA7G00079 AA31G00289 AA44G00269 AA61G00610 AA7G00015 AA30G00072 AA53G00858 AA65G00253 AA39G00379 AA60G00062 AA295G00001 AA10G00136 AA81G00060 AA32G00870 AA32G00221 AA8G00010 AA15G00139 AA33G00226 AA19G00033 AA40G00463
AA2G00087 AA38G00096 AA33G00192 AA39G00701 AA5G00183 AA57G00111 AA29G00036 AA87G00257 AA10G00305 AA57G00243 AA53G00429 AA4G00174 AA102G00325 AA2G00212 AA53G00315 AA32G00801 AA33G00346 AA3G00141 AA2G00093 AA65G00156 AA53G00756 AA96G00011 AA87G00374 AA209G00005 AA2G00035
AA21G00346 AA4G00074 AA54G00342 AA15G00147 AA14G00010 AA53G00673 AA60G00208 AA65G00061 AA131G00008 AA21G00243 AA49G00051 AA60G00148 AA946G00002 AA31G00510 AA53G00630 AA40G00486 AA39G00550 AA7G00149 AA73G00017 AA44G00719 AA39G00588 AA693G00002 AA31G00165 AA31G00664 AA44G00058
AA4G00311 AA53G00739 AA102G00251 AA61G00403 AA221G00008 AA32G00978 AA26G00700 AA8G00112 AA228G00001 AA18G00090 AA61G00498 AA53G00811 AA13G00039

Targets with a motif in a conserved element (1382):
AA39G00549 AA462G00006 AA96G00021 AA40G00328 AA1G00110 AA26G00287 AA6G00004 AA27G00027 AA24G00009 AA21G00280 AA31G00107 AA123G00098 AA31G00097 AA19G00132 AA26G00472 AA10G00403 AA65G00051 AA26G00785 AA5G00108 AA5G00192 AA31G00756 AA32G00100 AA81G00051 AA31G00254 AA32G00570
AA55G00006 AA207G00009 AA8G00257 AA61G00534 AA87G00271 AA39G00669 AA26G00619 AA50G00025 AA2G00178 AA21G00163 AA4G00136 AA119G00022 AA40G00494 AA16G00072 AA13G00051 AA26G00240 AA102G00243 AA10G00321 AA36G00029 AA18G00187 AA39G00221 AA10G00359 AA26G00634 AA21G00112 AA39G00416
AA19G00313 AA10G00350 AA8G00313 AA1G00114 AA33G00136 AA32G00299 AA88G00005 AA57G00395 AA53G00705 AA53G00654 AA118G00028 AA40G00638 AA70G00009 AA29G00336 AA30G00309 AA44G00668 AA35G00013 AA39G00787 AA96G00090 AA93G00117 AA93G00145 AA40G00129 AA89G00005 AA19G00469 AA40G00414
AA61G00429 AA61G00118 AA53G00463 AA44G00263 AA31G00048 AA53G00863 AA15G00108 AA61G00553 AA2G00078 AA39G00162 AA32G00068 AA14G00077 AA65G00210 AA5G00198 AA14G00103 AA44G00144 AA10G00372 AA75G00048 AA31G00645 AA124G00017 AA57G00405 AA32G00238 AA53G00775 AA60G00253 AA127G00006
AA31G00098 AA8G00315 AA32G00471 AA464G00001 AA26G00651 AA97G00039 AA26G00314 AA22G00052 AA60G00248 AA61G00615 AA53G00828 AA8G00280 AA33G00250 AA6G00320 AA295G00003 AA32G00545 AA39G00102 AA31G00072 AA13G00016 AA39G00177 AA39G00441 AA21G00165 AA12G00061 AA39G00184 AA53G00608
AA29G00106 AA37G00029 AA2G00218 AA61G00583 AA87G00302 AA87G00252 AA228G00008 AA3165G00003 AA29G00318 AA57G00213 AA12G00128 AA2G00188 AA39G00269 AA26G00788 AA10G00105 AA18G00196 AA151G00009 AA21G00569 AA24G00037 AA5G00103 AA20G00134 AA93G00020 AA17G00058 AA39G00428 AA6G00057
AA74G00007 AA19G00467 AA118G00055 AA21G00263 AA123G00112 AA31G00037 AA60G00209 AA55G00067 AA31G00250 AA44G00136 AA26G00378 AA56G00004 AA93G00192 AA26G00007 AA53G00686 AA5G00049 AA64G00022 AA102G00003 AA55G00035 AA26G00527 AA641G00001 AA1G00112 AA154G00012 AA44G00137 AA93G00216
AA32G01012 AA30G00035 AA44G00517 AA32G00072 AA19G00121 AA61G00153 AA19G00235 AA37G00096 AA65G00371 AA34G00038 AA19G00287 AA44G00570 AA12G00173 AA26G00612 AA102G00124 AA15G00309 AA53G00658 AA11G00021 AA10G00246 AA29G00214 AA53G01378 AA96G00120 AA26G00361 AA29G00195 AA10G00208
AA40G00477 AA21G00111 AA26G00805 AA44G00679 AA32G00942 AA46G00219 AA44G00182 AA40G00517 AA188G00004 AA60G00254 AA53G00919 AA32G00867 AA19G00229 AA32G00236 AA32G00256 AA32G00316 AA32G00834 AA9G00064 AA61G00660 AA41G00023 AA56G00018 AA31G00456 AA18G00162 AA26G00664 AA18G00010
AA32G00029 AA47G00021 AA15G00173 AA27G00050 AA19G00164 AA8G00038 AA558G00001 AA90G00033 AA61G00502 AA4G00122 AA39G00780 AA70G00027 AA4G00008 AA168G00009 AA87G00312 AA29G00114 AA39G00420 AA61G00398 AA32G00524 AA31G00163 AA53G00417 AA60G00175 AA46G00091 AA39G00552 AA53G00572
AA8G00137 AA75G00002 AA7G00039 AA76G00004 AA44G00145 AA4G00284 AA53G00361 AA81G00031 AA12G00063 AA53G00656 AA32G01166 AA11G00077 AA53G01038 AA53G00615 AA33G00224 AA23G00034 AA65G00284 AA31G00403 AA29G00075 AA53G00503 AA44G00449 AA1G00067 AA19G00077 AA39G00198 AA13G00060
AA31G00554 AA32G00949 AA32G00496 AA98G00016 AA79G00043 AA60G00238 AA26G00776 AA21G00465 AA12G00050 AA32G00907 AA44G00180 AA102G00068 AA31G00506 AA26G00633 AA40G00359 AA53G01076 AA29G00313 AA9G00059 AA44G00057 AA49G00010 AA118G00008 AA102G00333 AA33G00075 AA96G00061 AA4G00318
AA1G00109 AA40G00476 AA10G00464 AA65G00295 AA53G00624 AA32G00240 AA10G00432 AA31G00095 AA30G00057 AA53G00450 AA40G00468 AA12G00054 AA96G00022 AA182G00001 AA31G00215 AA44G00578 AA39G00251 AA32G00062 AA5G00124 AA53G00924 AA40G00366 AA1G00136 AA30G00182 AA33G00092 AA54G00190
AA53G00216 AA61G00560 AA54G00300 AA32G00185 AA26G00059 AA12G00169 AA10G00299 AA45G00009 AA53G00290 AA14G00013 AA16G00084 AA39G00435 AA53G00855 AA20G00054 AA63G00053 AA8G00135 AA44G00288 AA1G00142 AA41G00005 AA26G00560 AA19G00236 AA33G00127 AA430G00002 AA29G00102 AA8G00164
AA31G00326 AA78G00006 AA31G00281 AA53G00418 AA32G00451 AA65G00277 AA39G00347 AA368G00001 AA53G00684 AA26G00596 AA4G00161 AA7G00138 AA577G00001 AA4G00247 AA3G00184 AA39G00199 AA11G00091 AA19G00131 AA6G00059 AA26G00165 AA40G00218 AA248G00002 AA35G00063 AA7G00122 AA25G00035
AA20G00081 AA9G00166 AA44G00727 AA26G00229 AA26G00535 AA32G01185 AA10G00462 AA26G00249 AA19G00333 AA4G00276 AA33G00249 AA32G00904 AA21G00011 AA93G00235 AA46G00193 AA26G00675 AA4G00160 AA44G00594 AA76G00005 AA10G00042 AA12G00001 AA7G00018 AA44G00451 AA61G00645 AA57G00452
AA31G00020 AA53G00451 AA6G00256 AA53G00443 AA29G00183 AA29G00100 AA3G00039 AA53G00783 AA40G00433 AA39G00195 AA263G00005 AA44G00242 AA625G00002 AA39G00382 AA31G00183 AA19G00151 AA40G00475 AA29G00319 AA6G00249 AA102G00105 AA32G00248 AA32G00741 AA57G00178 AA26G00502 AA17G00103
AA14G00067 AA53G00625 AA10G00119 AA40G00340 AA32G00530 AA26G00065 AA40G00434 AA44G00444 AA42G00029 AA20G00068 AA9G00069 AA13G00066 AA10G00380 AA103G00005 AA31G00309 AA35G00001 AA54G00071 AA29G00210 AA30G00291 AA13G00124 AA3G00243 AA5G00096 AA53G01214 AA29G00017 AA29G00281
AA96G00031 AA13G00073 AA13G00135 AA40G00648 AA21G00533 AA123G00026 AA22G00003 AA31G00389 AA93G00267 AA155G00006 AA3G00076 AA32G00750 AA31G00116 AA13G00045 AA15G00035 AA31G00801 AA14G00012 AA30G00307 AA10G00285 AA2G00215 AA43G00033 AA91G00011 AA53G01175 AA54G00274 AA33G00183
AA61G00679 AA44G00267 AA65G00100 AA26G00511 AA44G00175 AA46G00207 AA13G00068 AA19G00165 AA32G00730 AA4G00038 AA29G00245 AA46G00046 AA32G01188 AA474G00003 AA3G00118 AA35G00045 AA33G00137 AA61G00522 AA26G00092 AA31G00353 AA31G00640 AA87G00258 AA4G00269 AA7G00090 AA30G00365
AA15G00028 AA63G00044 AA19G00293 AA188G00002 AA90G00060 AA32G00955 AA33G00287 AA29G00315 AA31G00615 AA31G00101 AA4G00316 AA123G00158 AA61G00188 AA15G00303 AA52G00007 AA26G00307 AA31G00407 AA61G00635 AA21G00194 AA26G00057 AA118G00071 AA21G00239 AA33G00244 AA44G00389 AA208G00004
AA32G00064 AA93G00107 AA64G00008 AA4G00290 AA54G00106 AA44G00010 AA61G00066 AA106G00013 AA31G00182 AA198G00004 AA60G00196 AA44G00234 AA102G00004 AA40G00126 AA39G00499 AA30G00185 AA96G00032 AA32G00071 AA11G00044 AA3G00237 AA69G00018 AA4G00265 AA40G00438 AA53G01029 AA54G00246
AA26G00508 AA33G00142 AA96G00143 AA10G00045 AA53G01288 AA281G00006 AA89G00007 AA830G00003 AA56G00066 AA21G00064 AA53G01406 AA61G00588 AA20G00046 AA54G00343 AA31G00414 AA4G00196 AA89G00034 AA46G00117 AA61G00433 AA26G00789 AA48G00010 AA21G00476 AA32G00975 AA50G00030 AA123G00129
AA70G00030 AA61G00229 AA3G00016 AA8G00219 AA32G00622 AA1G00085 AA31G00305 AA10G00084 AA6G00050 AA31G00034 AA32G01122 AA77G00014 AA11G00036 AA32G00076 AA31G00354 AA60G00013 AA32G00101 AA31G00851 AA5G00243 AA21G00284 AA50G00024 AA26G00150 AA53G00873 AA4G00098 AA19G00422
AA136G00002 AA53G00922 AA87G00226 AA3G00285 AA786G00001 AA53G00208 AA96G00068 AA61G00447 AA33G00009 AA32G00070 AA58G00019 AA21G00287 AA15G00324 AA60G00230 AA57G00130 AA2G00066 AA31G00198 AA314G00003 AA19G00159 AA20G00130 AA40G00154 AA74G00002 AA29G00216 AA32G00519 AA18G00087
AA37G00182 AA33G00093 AA4G00118 AA57G00193 AA53G00732 AA4G00317 AA53G00560 AA8G00317 AA33G00195 AA25G00055 AA40G00197 AA27G00026 AA44G00165 AA19G00315 AA39G00174 AA53G01014 AA26G00595 AA31G00620 AA3G00282 AA18G00088 AA60G00156 AA93G00279 AA21G00010 AA32G00428 AA491G00001
AA38G00048 AA65G00017 AA61G00689 AA44G00477 AA53G01146 AA32G00991 AA39G00607 AA31G00860 AA87G00393 AA8G00041 AA101G00004 AA39G00769 AA65G00039 AA9G00168 AA10G00253 AA31G00164 AA33G00034 AA155G00005 AA53G00737 AA32G00069 AA102G00139 AA53G01209 AA53G00933 AA96G00112 AA53G01280
AA25G00040 AA123G00061 AA31G00216 AA1G00053 AA21G00164 AA21G00483 AA29G00042 AA65G00358 AA1G00134 AA40G00375 AA21G00383 AA14G00032 AA44G00483 AA309G00004 AA26G00122 AA108G00002 AA24G00040 AA44G00538 AA11G00146 AA96G00093 AA96G00131 AA57G00012 AA9G00161 AA31G00096 AA53G01349
AA8G00096 AA31G00877 AA65G00296 AA10G00368 AA31G00421 AA102G00236 AA13G00055 AA53G00203 AA53G01335 AA89G00059 AA123G00016 AA123G00173 AA32G00341 AA20G00072 AA26G00509 AA15G00323 AA102G00062 AA32G00803 AA61G00346 AA37G00053 AA8G00093 AA7G00144 AA57G00026 AA12G00208 AA54G00045
AA10G00290 AA23G00056 AA44G00388 AA216G00006 AA16G00068 AA21G00471 AA198G00024 AA26G00659 AA79G00049 AA168G00008 AA46G00122 AA50G00010 AA1G00041 AA53G00206 AA65G00325 AA10G00146 AA40G00261 AA7G00102 AA96G00154 AA31G00290 AA11G00148 AA93G00175 AA10G00182 AA29G00139 AA39G00329
AA102G00294 AA32G00973 AA131G00012 AA21G00154 AA42G00030 AA33G00225 AA54G00195 AA2G00187 AA18G00214 AA8G00036 AA61G00086 AA10G00482 AA54G00419 AA53G00870 AA32G00547 AA57G00351 AA57G00308 AA16G00103 AA60G00050 AA29G00204 AA40G00029 AA29G00258 AA35G00060 AA61G00155 AA54G00182
AA29G00213 AA40G00568 AA60G00287 AA60G00291 AA35G00048 AA60G00055 AA1G00015 AA5G00092 AA734G00001 AA53G01329 AA198G00033 AA52G00036 AA53G01099 AA19G00275 AA102G00274 AA10G00016 AA57G00298 AA93G00072 AA31G00432 AA93G00252 AA114G00013 AA8G00026 AA123G00066 AA5G00039 AA57G00025
AA31G00740 AA56G00062 AA10G00018 AA19G00472 AA30G00199 AA468G00004 AA78G00037 AA42G00004 AA18G00184 AA74G00027 AA428G00003 AA87G00010 AA2G00135 AA8G00111 AA57G00131 AA5G00239 AA32G00819 AA65G00282 AA79G00044 AA53G00224 AA25G00045 AA102G00056 AA102G00106 AA39G00481 AA334G00001
AA53G00595 AA89G00022 AA30G00076 AA35G00049 AA529G00004 AA26G00128 AA150G00002 AA5G00196 AA60G00082 AA1036G00004 AA53G01331 AA40G00055 AA31G00853 AA14G00045 AA26G00744 AA53G00747 AA6G00015 AA31G00832 AA60G00072 AA63G00046 AA54G00256 AA8G00086 AA4G00296 AA6G00129 AA31G00846
AA81G00064 AA61G00582 AA21G00554 AA19G00273 AA31G00730 AA32G00685 AA10G00455 AA607G00001 AA53G01395 AA57G00284 AA784G00001 AA107G00003 AA54G00043 AA41G00061 AA10G00168 AA44G00705 AA40G00502 AA53G00782 AA26G00173 AA3G00317 AA30G00285 AA53G01403 AA394G00010 AA474G00001 AA96G00065
AA32G01056 AA26G00413 AA14G00018 AA2G00016 AA44G00628 AA3G00259 AA8G00008 AA10G00293 AA26G00159 AA10G00005 AA326G00006 AA19G00124 AA93G00133 AA57G00175 AA40G00044 AA17G00107 AA255G00008 AA63G00029 AA54G00422 AA21G00029 AA39G00253 AA87G00307 AA31G00463 AA2G00179 AA89G00032
AA4G00307 AA60G00155 AA102G00121 AA71G00021 AA21G00462 AA4G00221 AA10G00337 AA87G00127 AA1G00079 AA44G00266 AA93G00120 AA12G00163 AA27G00005 AA53G00473 AA40G00207 AA32G00099 AA32G00605 AA65G00019 AA8G00074 AA29G00156 AA31G00368 AA26G00310 AA31G00436 AA29G00251 AA26G00410
AA41G00003 AA60G00079 AA53G01093 AA31G00287 AA33G00259 AA109G00007 AA27G00198 AA5G00156 AA44G00379 AA10G00020 AA44G00447 AA4G00024 AA21G00385 AA321G00003 AA60G00025 AA10G00352 AA1G00043 AA37G00098 AA29G00264 AA8G00194 AA53G01060 AA57G00387 AA53G01327 AA32G00217 AA123G00106
AA26G00213 AA60G00174 AA25G00086 AA10G00465 AA13G00019 AA26G00154 AA87G00051 AA54G00243 AA3G00167 AA31G00130 AA53G01040 AA133G00012 AA43G00002 AA32G00615 AA87G00207 AA36G00015 AA32G00823 AA32G00288 AA9G00063 AA96G00130 AA19G00354 AA3G00027 AA78G00007 AA10G00483 AA102G00298
AA10G00133 AA65G00260 AA31G00755 AA44G00418 AA53G00657 AA32G00123 AA31G00870 AA61G00248 AA44G00701 AA40G00292 AA29G00162 AA26G00771 AA32G00257 AA39G00470 AA61G00234 AA61G00683 AA65G00242 AA31G00125 AA27G00013 AA81G00013 AA29G00119 AA32G00628 AA65G00165 AA93G00076 AA4G00263
AA44G00188 AA102G00223 AA58G00014 AA44G00589 AA34G00044 AA10G00328 AA31G00875 AA39G00124 AA34G00049 AA60G00064 AA32G01137 AA33G00282 AA65G00152 AA32G00959 AA53G01336 AA118G00074 AA32G01111 AA93G00064 AA60G00177 AA53G01379 AA32G01033 AA17G00042 AA4G00257 AA1G00111 AA4G00135
AA5G00289 AA7G00089 AA44G00608 AA123G00077 AA26G00761 AA6G00331 AA40G00251 AA6G00063 AA30G00338 AA131G00045 AA54G00239 AA26G00479 AA157G00001 AA30G00187 AA26G00259 AA63G00003 AA40G00216 AA8G00316 AA12G00012 AA44G00198 AA14G00104 AA39G00658 AA39G00147 AA10G00402 AA31G00635
AA72G00014 AA26G00449 AA31G00167 AA53G00255 AA39G00405 AA15G00135 AA31G00539 AA30G00147 AA21G00028 AA1G00061 AA44G00435 AA53G01303 AA54G00204 AA5G00265 AA19G00168 AA61G00067 AA31G00392 AA176G00005 AA61G00286 AA61G00154 AA26G00258 AA3G00134 AA29G00025 AA32G00860 AA10G00047
AA37G00044 AA21G00475 AA60G00119 AA53G01279 AA54G00353 AA8G00005 AA10G00392 AA8G00067 AA26G00656 AA136G00010 AA102G00071 AA15G00022 AA166G00004 AA15G00181 AA3G00107 AA32G01015 AA102G00099 AA26G00571 AA29G00160 AA58G00013 AA65G00330 AA111G00006 AA44G00275 AA32G00218 AA8G00088
AA30G00104 AA53G00447 AA19G00325 AA33G00153 AA21G00560 AA62G00022 AA65G00153 AA5G00251 AA123G00005 AA25G00060 AA53G01075 AA32G00063 AA32G00822 AA32G00550 AA30G00086 AA97G00025 AA37G00036 AA30G00310 AA39G00397 AA44G00203 AA4G00158 AA26G00318 AA25G00061 AA29G00220 AA19G00079
AA18G00075 AA27G00036 AA46G00056 AA19G00272 AA26G00584 AA10G00408 AA44G00617 AA53G01261 AA31G00770 AA18G00045 AA30G00179 AA53G00807 AA8G00321 AA53G00618 AA27G00028 AA44G00223 AA44G00299 AA39G00283 AA7G00020 AA2G00109 AA32G01168 AA53G01429 AA44G00380 AA31G00056 AA53G00704
AA4G00255 AA32G01136 AA53G01178 AA53G01304 AA22G00112 AA5G00238 AA115G00009 AA102G00138 AA77G00023 AA14G00037 AA26G00780 AA93G00061 AA37G00145 AA53G00360 AA30G00278 AA5G00168 AA61G00106 AA29G00086 AA39G00454 AA19G00415 AA53G00938 AA102G00028 AA44G00174 AA61G00564 AA46G00014
AA19G00367 AA61G00374 AA26G00089 AA21G00100 AA7G00006 AA8G00218 AA38G00012 AA32G00820 AA198G00003 AA21G00535 AA21G00146 AA260G00004 AA156G00001 AA21G00246 AA60G00029 AA112G00003 AA54G00203 AA21G00454 AA4G00169 AA8G00173 AA46G00157 AA29G00108 AA14G00033 AA21G00482 AA10G00132
AA57G00432 AA93G00057 AA32G00723 AA26G00072 AA8G00358 AA188G00006 AA102G00119 AA32G00065 AA44G00025 AA40G00053 AA26G00666 AA57G00201 AA15G00278 AA57G00029 AA53G00696 AA31G00462 AA32G00305 AA29G00159 AA35G00015 AA21G00322 AA39G00795 AA105G00037 AA11G00004 AA53G00519 AA33G00235
AA32G00265 AA40G00482 AA61G00045 AA21G00147 AA53G00819 AA75G00037 AA21G00478 AA38G00037 AA32G01191 AA26G00370 AA53G01131 AA96G00080 AA46G00145 AA4G00252 AA9G00162 AA61G00085 AA8G00310 AA43G00090 AA8G00028 AA53G00204 AA10G00469 AA53G00821 AA39G00695 AA15G00195 AA46G00016
AA33G00101 AA26G00663 AA43G00087 AA65G00028 AA40G00341 AA53G00695 AA31G00431 AA53G01397 AA39G00159 AA30G00096 AA102G00043 AA32G00485 AA30G00376 AA26G00227 AA30G00077 AA10G00440 AA57G00249 AA2G00229 AA318G00007 AA183G00005 AA93G00030 AA46G00058 AA10G00300 AA10G00301 AA39G00714
AA31G00437 AA31G00308 AA52G00057 AA46G00051 AA19G00227 AA48G00019 AA40G00422 AA2G00146 AA44G00675 AA53G00623 AA53G00773 AA7G00014 AA39G00119 AA30G00013 AA15G00023 AA18G00050 AA32G01107 AA8G00075 AA32G00731 AA31G00131 AA31G00765 AA53G00363 AA29G00099 AA32G01123 AA19G00093
AA60G00160 AA60G00198 AA15G00194 AA54G00406 AA105G00036 AA31G00542 AA54G00404 AA31G00782 AA23G00063 AA5G00078 AA39G00713 AA25G00162 AA43G00088 AA32G01232 AA40G00350 AA160G00005 AA534G00001 AA43G00080 AA32G00965 AA31G00862 AA19G00430 AA27G00064 AA3G00284 AA57G00323 AA60G00051
AA21G00295 AA54G00303 AA263G00008 AA30G00299 AA19G00223 AA54G00339 AA53G00678 AA53G00898 AA30G00275 AA26G00669 AA4G00155 AA32G00067 AA31G00379 AA3G00060 AA87G00091 AA29G00280 AA6G00255 AA2G00150 AA53G00874 AA65G00183 AA65G00081 AA5G00116 AA70G00004 AA31G00233 AA32G00181
AA1029G00001 AA31G00041 AA100G00006 AA31G00106 AA127G00012 AA71G00015 AA53G00857 AA53G01323 AA61G00352 AA32G00066 AA61G00528 AA35G00005 AA32G00821 AA39G00295 AA44G00311 AA32G01218 AA32G00405 AA144G00006 AA61G00171 AA65G00331 AA40G00659 AA29G00182 AA19G00328 AA332G00001 AA12G00075
AA4G00256 AA112G00004 AA31G00816 AA21G00390 AA44G00143 AA54G00417 AA26G00386

Regulon: AA40G00256 targets
